Valine, leucine, and isoleucine metabolism in Gordonia shandongensis DSM 45094
Subsystem of EMBL GEMs Gordonia shandongensis DSM 45094, a genome-scale metabolic model of Gordonia shandongensis DSM 45094. It holds 14 reactions and 13 genes.
The model file names no subsystems; reactions are grouped by the subsystem or pathway that their identifiers have in BiGG, VMH, KEGG or MetaCyc, so a group may be only a fragment of its pathway.

1. Acetolactate synthase, EC 2.2.1.6
   H+ + 2 Pyruvate → (S)-2-Acetolactate + CO2  (cytosol)
   Genes: WP_026918252.1 and WP_084638063.1

2. Dihydroxy-acid dehydratase (2,3-dihydroxy-3-methylbutanoate), EC 4.2.1.9
   (R)-2,3-Dihydroxy-3-methylbutanoate → 3-Methyl-2-oxobutanoate + H2O  (cytosol)
   Genes: WP_026917553.1 or WP_026918256.1 or WP_026918853.1

3. 2-isopropylmalate synthase, EC 2.3.3.13
   3-Methyl-2-oxobutanoate + Acetyl-CoA + H2O → 3-Carboxy-3-hydroxy-4-methylpentanoate + CoA + H+  (cytosol)
   Genes: WP_026919746.1

4. 2-isopropylmalate hydratase, EC 4.2.1.33
   2-Isopropylmaleate + H2O ⇌ 3-Carboxy-3-hydroxy-4-methylpentanoate  (cytosol)
   Genes: WP_026918238.1 and WP_026918239.1

5. Valine transaminase, EC 2.6.1.6
   2-Oxoglutarate + L-Valine ⇌ 3-Methyl-2-oxobutanoate + L-Glutamate  (cytosol)
   Genes: WP_026918676.1

6. Isoleucine transaminase, EC 2.6.1.42
   2-Oxoglutarate + L-Isoleucine ⇌ (S)-3-Methyl-2-oxopentanoate + L-Glutamate  (cytosol)
   Genes: WP_026918676.1

7. Leucine transaminase, EC 2.6.1.67
   2-Oxoglutarate + L-Leucine ⇌ 4-Methyl-2-oxopentanoate + L-Glutamate  (cytosol)
   Genes: WP_026918676.1

8. 3-isopropylmalate dehydrogenase, EC 1.1.1.85
   3-Carboxy-2-hydroxy-4-methylpentanoate + NAD+ → 3-Carboxy-4-methyl-2-oxopentanoate + H+ + NADH  (cytosol)
   Genes: WP_026918247.1 or WP_051198676.1

9. 2-Oxo-4-methyl-3-carboxypentanoate decarboxylation, EC 1.1.1.85
   3-Carboxy-4-methyl-2-oxopentanoate + H+ → 4-Methyl-2-oxopentanoate + CO2  (cytosol)
   Genes: WP_051198676.1 (can also be spontaneous)

10. 3-isopropylmalate dehydratase, EC 4.2.1.33
   3-Carboxy-2-hydroxy-4-methylpentanoate ⇌ 2-Isopropylmaleate + H2O  (cytosol)
   Genes: WP_026918238.1 and WP_026918239.1

11. L-threonine deaminase, EC 4.3.1.19
   L-Threonine → 2-Oxobutanoate + Ammonium  (cytosol)
   Genes: WP_026918943.1

12. 2-aceto-2-hydroxybutanoate synthase, EC 2.2.1.6
   2-Oxobutanoate + H+ + Pyruvate → (S)-2-Aceto-2-hydroxybutanoate + CO2  (cytosol)

13. Ketol-acid reductoisomerase (2-Acetolactate), EC 1.1.1.86
   (S)-2-Aceto-2-hydroxybutanoate + H+ + NADPH ⇌ (R)-2,3-Dihydroxy-3-methylpentanoate + NADP+  (cytosol)
   Genes: WP_026918251.1

14. Dihydroxy-acid dehydratase (2,3-dihydroxy-3-methylpentanoate), EC 4.2.1.9
   (R)-2,3-Dihydroxy-3-methylpentanoate → (S)-3-Methyl-2-oxopentanoate + H2O  (cytosol)
   Genes: WP_026918256.1 or WP_026918853.1